Colletotrichum navitas CBS125086 v1.0 (Colna1)
==============================================

Carbohydrate-active enzymes of this genome, by CAZy family (JGI protein ids).
Taxonomy ID: 681940
Lineage: cellular organisms; Eukaryota; Opisthokonta; Fungi; Dikarya; Ascomycota; saccharomyceta; Pezizomycotina; leotiomyceta; sordariomyceta; Sordariomycetes; Hypocreomycetidae; Glomerellales; Glomerellaceae; Colletotrichum; Colletotrichum graminicola species complex
PMID: 38940768
Glycoside Hydrolases (GH) in 312 proteins; GlycosylTransferases (GT) in 107 proteins; Polysaccharide Lyases (PL) in 18 proteins; Carbohydrate Esterases (CE) in 49 proteins; Auxiliary Activitys (AA) in 110 proteins; Carbohydrate-Binding Modules (CBM) in 83 proteins

GH1
  505856
  562643
GH2
  650801
  654378
  557059
  683279
  557658
  528743
  507471
  608527
GH3
  525500
  530511
  507994
  706028
  589284
  641988
  699322
  671307
  681382
  581079
  562715
  527829
  565017
  242131
  620180
  568743
  522000
  519424
  604230
  592672
GH5
  516397
  668048
  581360
  531220
  5804
  509016
  567971
  550944
  669210
  683087
  518985
  505451
  521984
GH6
  675214
  581705
  638809
GH7
  510982
  41748
  690872
  518232
  514378
GH7+CBM1
  593266
GH10
  519793
  507401
  564406
  559964
  674683
  580076
  690066
  175292
GH10+CBM1
  102663
  542247
GH11
  664253
  524212
  531203
  606086
  687970
GH11+CBM1
  523026
GH12
  522303
  587968
  684760
  66059
  587802
GH13
  505250
  590727
  52284
  580288
  28820
  536598
  504190
  537464
GH13+CBM20
  574330
GH13+GH133
  510911
GH13+GT5
  527828
  516584
  521883
GH15
  664808
GH15+CBM20
  657193
  82683
GH16
  511094
  634390
  579834
  521301
  614853
  526967
  648783
  580917
  564266
  519571
  525836
  636461
  590578
  582726
  664872
  534292
  525884
  522543
  475621
  511941
  245227
GH17
  368002
  590232
  542159
  520040
  506695
  534627
  8175
GH18
  670835
  525108
  591786
  566794
  666955
  523414
  569789
  504173
  539009
  339243
  564745
GH18+CBM18
  569289
GH18+CBM18+CBM18
  506126
GH20
  664897
  592951
  677902
GH27
  674502
  335806
  641207
  526938
  526947
GH28
  569304
  516860
  592471
  553392
  132976
  564560
  542166
  594415
GH29
  695361
  643523
GH30
  529002
  577901
GH31
  592671
  575010
  593722
  576122
  641905
  582396
  672446
GH32
  670787
  559373
GH33
  643614
GH35
  593991
  667033
  675476
  520510
  667068
GH36
  92682
  416849
GH37
  669398
  532095
GH38
  605011
  533600
GH39
  526367
GH43
  572743
  654424
  672142
  574143
  520945
  580174
  150643
  561485
  571775
GH43+CBM35
  522514
  624123
  582147
GH43+CBM6
  549251
GH43+CBM91
  507551
  536495
  526810
  531232
GH43+GH43
  514170
GH45
  667755
  507810
GH47
  513580
  666621
  511676
  510424
  516439
  181187
  3859
  519070
  532261
  627627
  515642
  589977
GH51
  669349
  557039
GH53
  319393
  565850
GH54+CBM42
  554821
GH55
  514536
  393503
  590568
  521486
  585464
GH62
  529014
GH62+CBM1
  639845
GH63
  504253
GH64
  511246
GH65+CBM32
  582560
GH67
  664374
GH71
  508936
  695051
  694914
  568894
GH71+CBM24+CBM24+CBM24
  487487
GH72
  668253
  50074
  631262
  393593
GH72+CBM43
  569096
  590715
GH74+CBM1
  580375
GH75
  600433
GH76
  518990
  506689
  561521
  675164
  504824
  521815
  605402
  667415
GH78
  675452
  572982
  548393
  674368
  508415
  654120
  592392
GH79
  672968
  673395
  668531
GH81
  516769
  697038
GH88
  693648
GH92
  515589
  515614
  645235
  528385
  509346
GH93
  524863
  641557
  506248
GH95
  643944
GH105
  506389
  673634
  526131
  413820
  673725
  551262
GH106
  525428
GH114
  532161
GH115
  528049
  668882
GH125
  538331
  570462
  554453
GH127
  288918
GH128
  559957
  593852
  540827
GH131
  577849
  655635
  580933
GH132
  587363
  585644
GH139
  558679
GH146
  523990
GH152
  40948
GH154
  146139
  522310
GH172
  568524
GHnc
  540923
  650480
  579893
  581859
  523520
  587493
  616332
  618313
GT1
  578128
  570754
  179850
  546374
  570885
  684861
  662777
  556606
  566325
  396472
  674492
  584354
  180063
  572661
  654394
  564696
GT2
  503328
  508483
  575971
  512563
  643198
  512813
  592739
  518351
  203942
  577338
  591735
  699645
  530265
  512207
  523381
  667342
GT3
  535400
GT4
  509942
  580058
  589721
  566945
  509191
GT8
  637998
  684583
  671863
  574352
  151467
GT15
  640748
  558302
  535776
  508275
GT17
  1805
  586189
GT20
  580130
  551955
  101103
GT21
  575022
GT22
  534412
  547525
  314927
  586490
GT24
  520036
GT31
  509770
  593921
GT32
  524798
  510763
  570108
  551708
GT33
  161631
GT34
  510077
  585970
GT35
  549517
GT39
  656372
  561847
  532668
GT41
  513233
GT48
  520059
GT50
  563543
GT57
  574963
  520529
GT58
  591384
GT59
  591372
GT61
  523431
GT62
  544189
  664705
  520755
GT66
  539383
GT69
  588110
  574524
  396555
  670437
GT71
  616387
  549147
  571455
  591043
GT76
  525024
GT90
  528289
  552836
  634313
  507716
  667873
GTnc
  587806
  582066
  521872
  525908
  696520
  169743
  505658
PL1
  673782
  593072
  657724
  510697
  588610
  626346
  667137
PL3
  505172
  514165
  702518
  614186
PL4
  515955
  678354
  506346
PL9
  651347
PL26
  279910
PL27
  528109
PL42
  522881
CE1
  516298
  528707
  651898
  526473
CE1+CBM1
  132473
  669253
CE3
  689484
CE4
  493096
  669968
  542643
  587168
  347006
  530594
  539503
CE4+CBM18+CBM18
  590156
CE5
  593789
  525429
  544084
  526809
  366291
  557699
  688498
  509795
  283029
  674785
CE5+CBM24+CBM24
  568799
  706894
CE8
  524341
  560320
  669597
CE9
  592673
CE12
  523068
  569400
  575024
  581352
CE15
  519256
CE16
  675215
  509368
CEnc
  573499
  645018
  671097
  581320
  520346
CEnc+CBM1
  691858
AA1
  592527
  594430
  697981
  584395
  221561
  585770
  694119
  595330
  516779
  525018
  556135
  523433
  519877
  35737
  639840
  589899
  545136
  522724
AA2
  513617
  665437
  505164
  525580
  589117
  589296
  664485
AA3
  558650
  637718
  529372
  398270
  689578
  703093
  689660
  526403
  525545
  623761
  526608
  530030
  520232
  669736
  527248
  634352
  643038
  688608
  590802
  551798
  512838
  587963
  675242
  529267
  560762
  691603
  570850
  591836
  558241
AA4
  671217
  672099
AA5
  705233
  12655
  594966
  512712
AA6
  519228
AA7
  522828
  686942
  138630
  643266
AA8
  675526
AA8+AA12
  642906
AA8+AA3
  594607
  571509
AA8+AA3+CBM1
  304780
AA9
  520397
  653269
  591899
  564787
  529059
  589890
  633464
  135126
  705327
  511488
  601077
  652642
  649317
  652288
  708065
  546429
  513661
  699675
  707399
  516250
AA9+CBM1
  670902
  668000
  516011
  530616
  515803
  526130
AA9+CBM18
  506438
AA11
  679519
  587229
  535564
AA12
  625094
  514361
  687254
AA13+CBM20
  526012
AA16
  573701
  591021
CBM1
  508331
CBM1+CE16
  673180
CBM1+GH5
  559034
  527965
CBM1+GH6
  594088
CBM18
  665810
CBM18+CBM18+GH18
  693638
  654199
CBM18+CE4
  508389
CBM18+CE4+CBM18+CBM18
  592864
  629737
  666826
CBM18+GH16
  508402
CBM18+GH18
  595078
  589650
  615767
CBM21
  680836
CBM24+CBM24+CBM24+CBM24
  645279
CBM35+GH26
  613909
CBM48
  362718
  537322
CBM48+GH13
  587233
CBM50
  697537
  573819
  522155
  512759
  671153
  478882
CBM50+CBM18
  590567
CBM50+CBM24
  654385
CBM50+CBM50
  700788
  574128
  513645
  524919
CBM50+CBM50+CBM50
  529670
CBM50+CBM50+CBM50+CBM50+CBM50
  605614
  638540
CBM50+CBM50+GH18+CBM24
  573034
CBM63
  664878
  645394
CBMnc
  588959